Gut microbiome atlas model msp_0339: Pyruvate metabolism
Organism: unclassified Prevotella (metagenomic species pangenome msp_0339)
11 reactions.
The model file names no subsystems; reactions are grouped by the subsystem or pathway that their identifiers have in BiGG, VMH, KEGG or MetaCyc, so a group may be only a fragment of its pathway.

reaction | equation | compartment | EC | gene rule | PMID
(S)-Malate:NADP+ oxidoreductase(oxaloacetate-decarboxylating) | NAD + L-Malate <-> NADH + CO2 + Pyruvate | cytosol | 1.1.1.38, 1.1.1.39, 1.1.1.40, 4.1.1.3 | - | -
ATP:pyruvate,water phosphotransferase | H2O + ATP + Pyruvate -> Phosphate + AMP + Phosphoenolpyruvate + H+ | cytosol | 2.7.9.2 | - | -
ATP:pyruvate,orthophosphate phosphotransferase | PPi + AMP + Phosphoenolpyruvate -> ATP + Phosphate + Pyruvate + H+ | cytosol | 2.7.9.1 | - | -
Acetyl-CoA:formate C-acetyltransferase | CoA + Pyruvate -> Acetyl-CoA + Formate | cytosol | 2.3.1.54 | - | -
Acetyl-CoA hydrolase | H2O + Acetyl-CoA -> CoA + Acetate + H+ | cytosol | 3.1.2.1 | - | -
(S)-Malate:NADP+ oxidoreductase(oxaloacetate-decarboxylating) | NADP + L-Malate <-> NADPH + CO2 + Pyruvate | cytosol | 1.1.1.38, 1.1.1.39, 1.1.1.40, 4.1.1.3 | - | -
NTP:pyruvate O2-phosphotransferase | Phosphoenolpyruvate + NDP -> Pyruvate + NTP | cytosol | 2.7.1.40 | - | -
Oxaloacetate carboxy-lyase | Oxaloacetate + H+ -> CO2 + Pyruvate | cytosol | 4.1.1.3 | - | -
Acetyl adenylate:CoA ligase (AMP-forming) | CoA + Acetyl adenylate -> AMP + Acetyl-CoA | cytosol | 6.2.1.1 | - | -
Acetate:CoA ligase (AMP-forming) | PPi + Acetyl adenylate -> ATP + Acetate + H+ | cytosol | 6.2.1.1 | - | -
S-(2-Hydroxyacyl)glutathione hydrolase | H2O + (R)-S-Lactoylglutathione -> GSH + H+ + D-Lactate | cytosol | 3.1.2.6 | - | -